# L3mbtl1
Organism: Mus musculus (translated from human by orthology)
Identifier: A2A5N8
Protein name: Lethal(3)malignant brain tumor-like protein 1

Regulation collected from pathway and interaction resources:
- Svip (Small VCP/p97-interacting protein) inhibits L3mbtl1 [SIGNOR; PMID 29018219]
- Binding partners, no direction known: H1-5 [HINT, HPRD; PMID 18042461, 17540172]; H3c1; H3c8; H3c10; H3c11 [DOMINO, Lit-BM-17, SPIKE; PMID 16415788]; H3c2; H3c3; H3c4; H3c6; H3c7; H3c13; H3c14; H3c15 [DOMINO, Lit-BM-17, SPIKE; PMID 16415788]; H4c1; H4c2; H4c3; H4c4; H4c6; H4c8; H4c9; H4c11; H4c12; Hist1h4m; H4c14; H4c16 [DOMINO, HINT, HPRD, IntAct, Lit-BM-17, SPIKE; PMID 16415788, 17540172, 18026117]; L3mbtl1 [HINT, HPRD; PMID 12842041, 18026117, 20870725, 21417280, 12588862]; Mcm2 [HINT, IntAct; PMID 21149733, 33961781]